Organism: Psychrobacillus psychrotolerans. Proteins placed by automatic annotation (unreviewed entries).

Sub-pathway: (S)-malate from isocitrate
Step 2 of 2: malate synthase (EC 2.3.3.9). Genes: SAMN05421670_1923 (A0A1I5Y6E0)
  glyoxylate + acetyl-CoA + H2O = (S)-malate + CoA + H(+) [RHEA:18181]

Pathway: glyoxylate cycle (carbohydrate metabolism) in Psychrobacillus psychrotolerans.
